L-tryptophan biosynthesis in Dokdonella immobilis

Class: Amino-acid biosynthesis. Proteins placed by automatic annotation (unreviewed entries).

Sub-pathway: L-tryptophan from chorismate
Step 1 of 5: anthranilate synthase (EC 4.1.3.27). Genes: trpE (SAMN05216289_108112, A0A1I4X9B9)
  chorismate + L-glutamine = anthranilate + pyruvate + L-glutamate + H(+) [RHEA:21732]
Step 2 of 5: anthranilate phosphoribosyltransferase (EC 2.4.2.18). Genes: trpD (SAMN05216289_108105, A0A1I4X957)
  N-(5-phospho-beta-D-ribosyl)anthranilate + diphosphate = 5-phospho-alpha-D-ribose 1-diphosphate + anthranilate [RHEA:11768]
Step 3 of 5: phosphoribosylanthranilate isomerase (EC 5.3.1.24). Genes: trpF (SAMN05216289_13222, A0A1I5A542)
  N-(5-phospho-beta-D-ribosyl)anthranilate = 1-(2-carboxyphenylamino)-1-deoxy-D-ribulose 5-phosphate [RHEA:21540]
Step 4 of 5: indole-3-glycerol-phosphate synthase (EC 4.1.1.48). Genes: trpC (SAMN05216289_108104, A0A1I4X8J7)
  1-(2-carboxyphenylamino)-1-deoxy-D-ribulose 5-phosphate + H(+) = (1S,2R)-1-C-(indol-3-yl)glycerol 3-phosphate + CO2 + H2O [RHEA:23476]
Step 5 of 5: tryptophan synthase (EC 4.2.1.20). Genes: trpA (SAMN05216289_13224, A0A1I5A4X8), trpB (SAMN05216289_13223, A0A1I5A527)
  (1S,2R)-1-C-(indol-3-yl)glycerol 3-phosphate + L-serine = D-glyceraldehyde 3-phosphate + L-tryptophan + H2O [RHEA:10532]
